GMP biosynthesis in Sclerotinia sclerotiorum 1980 UF-70

Class: Purine metabolism. Proteins placed by automatic annotation (unreviewed entries).

Sub-pathway: GMP from XMP (L-Gln route)
Step 1 of 1: GMP synthase (glutamine-hydrolyzing) (EC 6.3.5.2). Genes: SS1G_03630 (A7EE90)
  XMP + L-glutamine + ATP + H2O = GMP + L-glutamate + AMP + diphosphate + 2 H(+) [RHEA:11680]
